A KEGG organism pathway
Organism: Leptospira iowaensis (Prokaryotes > Bacteria > Spirochaetota > Leptospira)
Projected from a reference pathway through KEGG orthologs, so not all of it need apply to this organism.
Only part of this genome's gene assignments is listed here.

Reactions:
4-Aminobutanoate <=> Succinate semialdehyde. 4-Aminobutanoate + 2-Oxoglutarate <=> Succinate semialdehyde + L-Glutamate (R01648, EC 2.6.1.19). Catalysed by 4-aminobutyrate aminotransferase / (S)-3-amino-2-methylpropionate transaminase / 5-aminovalerate transaminase: gabT (AB3N60_13505).
Pyruvate => (S)-2-Acetolactate. (S)-2-Acetolactate + CO2 <=> 2 Pyruvate (R00226, EC 2.2.1.6). Catalysed by acetolactate synthase I/II/III large subunit: ilvB (AB3N60_03800), ilvB (AB3N60_12010); acetolactate synthase I/III small subunit: ilvN (AB3N60_12005).

The pathway described above: Butanoate metabolism - Leptospira iowaensis
KEGG pathway liow00650
Class: Metabolism > Carbohydrate metabolism
